Ergothioneine biosynthesis in Mycolicibacterium sarraceniae

Class: Amino-acid biosynthesis. Proteins placed by automatic annotation (unreviewed entries).

Member: glutamate--cysteine ligase (EC 6.3.2.2). Genes: egtA (MSAR_12320, A0A7I7SQK5)
  L-cysteine + L-glutamate + ATP = gamma-L-glutamyl-L-cysteine + ADP + phosphate + H(+) [RHEA:13285]
Member: L-histidine N(alpha)-methyltransferase (EC 2.1.1.44). Genes: egtD (MSAR_12290, A0A7I7SMW2)
  L-histidine + 3 S-adenosyl-L-methionine = hercynine + 3 S-adenosyl-L-homocysteine + 3 H(+) [RHEA:38471]
Member: gamma-glutamyl hercynylcysteine S-oxide synthase (EC 1.14.99.50). Genes: egtB (MSAR_12310, A0A7I7SPX5)
  gamma-L-glutamyl-L-cysteine + hercynine + O2 = gamma-L-glutamyl-hercynylcysteine S-oxide + H2O [RHEA:42672]
Member: gamma-glutamyl hercynylcysteine S-oxide hydrolase (EC 3.5.1.118). Genes: egtC (MSAR_12300, A0A7I7SM83)
  gamma-L-glutamyl-hercynylcysteine S-oxide + H2O = S-(hercyn-2-yl)-L-cysteine S-oxide + L-glutamate [RHEA:42684]
Member: hercynylcysteine S-oxide lyase (EC 4.4.1.36). Genes: egtE (MSAR_12280, A0A7I7SMB0)
  S-(hercyn-2-yl)-L-cysteine S-oxide + AH2 + H(+) = ergothioneine + pyruvate + A + NH4(+) [RHEA:42688]
